L-methionine biosynthesis via salvage pathway in Baekduia soli

Class: Amino-acid biosynthesis. Proteins placed by automatic annotation (unreviewed entries).

Sub-pathway: L-methionine from S-methyl-5-thio-alpha-D-ribose 1-phosphate
Step 1 of 6: S-methyl-5-thioribose-1-phosphate isomerase (EC 5.3.1.23). Genes: mtnA (FSW04_23215, A0A5B8UC32)
  5-(methylsulfanyl)-alpha-D-ribose 1-phosphate = 5-(methylsulfanyl)-D-ribulose 1-phosphate [RHEA:19989]
